Organism: Eragrostis curvula
Source: MapMan bin assignment (PLAZA 5.0)

Genes assigned to this bin (1):
- EJB05_50999

MapMan bin: Protein translocation > chloroplast > thylakoid membrane Sec1 translocation system > component SecE1
Identifier: 23.1.5.3
Parent bin: Protein translocation > chloroplast > thylakoid membrane Sec1 translocation system
